A KEGG organism pathway
Organism: Pediococcus acidilactici (Prokaryotes > Bacteria > Bacilli > Pediococcus)
The steps and any description are KEGG's general ones. This genome's genes are matched to them by orthology.

Genes
* A4V11_08905: undecaprenyl-phosphate alpha-N-acetylglucosaminyl 1-phosphate transferase [K02851; EC 2.7.8.33, 2.7.8.35]

This pathway is O-Antigen repeat unit biosynthesis - Pediococcus acidilactici.
KEGG pathway paci00542
Class: Metabolism > Glycan biosynthesis and metabolism

O-antigen is a repetitive glycan polymer synthesized as the most variable part in the lipopolysaccharide (LPS) biosynthesis (map00541). Structural diversity of O-antigen repeat units results from genetic diversity as summarized here for completely sequenced Escherichia coli genomes, many of which are for pathogenic strains.
